A KEGG organism pathway
Organism: Bacteroides xylanisolvens (Prokaryotes > Bacteria > Bacteroidota > Bacteroides)
The steps and any description are KEGG's general ones. This genome's genes are matched to them by orthology.

[Reactions]
- UDP-N-acetyl-alpha-D-glucosamine => UDP-N-acetyl-3-(1-carboxyvinyl)-D-glucosamine. Phosphoenolpyruvate + UDP-N-acetyl-alpha-D-glucosamine <=> UDP-N-acetyl-3-(1-carboxyvinyl)-D-glucosamine + Orthophosphate (R00660, EC 2.5.1.7). Catalysed by UDP-N-acetylglucosamine 1-carboxyvinyltransferase: BXY_13480.
- UDP-N-acetyl-3-(1-carboxyvinyl)-D-glucosamine => UDP-N-acetylmuramate. UDP-N-acetylmuramate + NAD+ <=> UDP-N-acetyl-3-(1-carboxyvinyl)-D-glucosamine + NADH + H+ (R03191, EC 1.3.1.98). Catalysed by UDP-N-acetylmuramate dehydrogenase: BXY_43400.
- UDP-N-acetylmuramate => UDP-N-acetylmuramoyl-L-alanine. ATP + UDP-N-acetylmuramate + L-Alanine <=> ADP + Orthophosphate + UDP-N-acetylmuramoyl-L-alanine (R03193, EC 6.3.2.8). Catalysed by UDP-N-acetylmuramate--alanine ligase: BXY_27670.
- UDP-N-acetylmuramoyl-L-alanine => UDP-N-acetylmuramoyl-L-alanyl-D-glutamate. ATP + UDP-N-acetylmuramoyl-L-alanine + D-Glutamate <=> ADP + Orthophosphate + UDP-N-acetylmuramoyl-L-alanyl-D-glutamate (R02783, EC 6.3.2.9). Catalysed by UDP-N-acetylmuramoylalanine--D-glutamate ligase: BXY_27700.
- UDP-N-acetylmuramoyl-L-alanyl-gamma-D-glutamyl-L-lysine + D-Alanyl-D-alanine => UDPMurNAc(oyl-L-Ala-D-gamma-Glu-L-Lys-D-Ala-D-Ala). ATP + UDP-N-acetylmuramoyl-L-alanyl-gamma-D-glutamyl-L-lysine + D-Alanyl-D-alanine <=> ADP + Orthophosphate + UDPMurNAc(oyl-L-Ala-D-gamma-Glu-L-Lys-D-Ala-D-Ala) (R04573, EC 6.3.2.10). Catalysed by Alr-MurF fusion protein: BXY_31840; UDP-N-acetylmuramoyl-tripeptide--D-alanyl-D-alanine ligase: BXY_29620.
- UDPMurNAc(oyl-L-Ala-D-gamma-Glu-L-Lys-D-Ala-D-Ala) + di-trans,poly-cis-Undecaprenyl phosphate => MurAc(oyl-L-Ala-D-gamma-Glu-L-Lys-D-Ala-D-Ala)-diphospho-undecaprenol. UDPMurNAc(oyl-L-Ala-D-gamma-Glu-L-Lys-D-Ala-D-Ala) + di-trans,poly-cis-Undecaprenyl phosphate <=> UMP + MurAc(oyl-L-Ala-D-gamma-Glu-L-Lys-D-Ala-D-Ala)-diphospho-undecaprenol (R05629, EC 2.7.8.13). Catalysed by phospho-N-acetylmuramoyl-pentapeptide-transferase: BXY_27710.
- MurAc(oyl-L-Ala-D-gamma-Glu-L-Lys-D-Ala-D-Ala)-diphospho-undecaprenol => Undecaprenyl-diphospho-N-acetylmuramoyl-(N-acetylglucosamine)-L-alanyl-gamma-D-glutamyl-L-lysyl-D-alanyl-D-alanine. MurAc(oyl-L-Ala-D-gamma-Glu-L-Lys-D-Ala-D-Ala)-diphospho-undecaprenol + UDP-N-acetyl-alpha-D-glucosamine <=> Undecaprenyl-diphospho-N-acetylmuramoyl-(N-acetylglucosamine)-L-alanyl-gamma-D-glutamyl-L-lysyl-D-alanyl-D-alanine + UDP (R05662, EC 2.4.1.227). Catalysed by UDP-N-acetylglucosamine--N-acetylmuramyl-(pentapeptide) pyrophosphoryl-undecaprenol N-acetylglucosamine transferase: BXY_27680.
- UDP-N-acetylmuramoyl-L-alanyl-D-glutamate => UDP-N-acetylmuramoyl-L-alanyl-gamma-D-glutamyl-meso-2,6-diaminopimelate. ATP + UDP-N-acetylmuramoyl-L-alanyl-D-glutamate + meso-2,6-Diaminoheptanedioate <=> ADP + Orthophosphate + UDP-N-acetylmuramoyl-L-alanyl-gamma-D-glutamyl-meso-2,6-diaminopimelate (R02788, EC 6.3.2.13). Catalysed by UDP-N-acetylmuramoyl-L-alanyl-D-glutamate--2,6-diaminopimelate ligase: BXY_27720.
- UDP-N-acetylmuramoyl-L-alanyl-gamma-D-glutamyl-meso-2,6-diaminopimelate + D-Alanyl-D-alanine => UDP-N-acetylmuramoyl-L-alanyl-D-glutamyl-6-carboxy-L-lysyl-D-alanyl-D-alanine. ATP + UDP-N-acetylmuramoyl-L-alanyl-gamma-D-glutamyl-meso-2,6-diaminopimelate + D-Alanyl-D-alanine <=> ADP + Orthophosphate + UDP-N-acetylmuramoyl-L-alanyl-D-glutamyl-6-carboxy-L-lysyl-D-alanyl-D-alanine (R04617, EC 6.3.2.10). Catalysed by Alr-MurF fusion protein: BXY_31840; UDP-N-acetylmuramoyl-tripeptide--D-alanyl-D-alanine ligase: BXY_29620.
- UDP-N-acetylmuramoyl-L-alanyl-D-glutamyl-6-carboxy-L-lysyl-D-alanyl-D-alanine + di-trans,poly-cis-Undecaprenyl phosphate => Undecaprenyl-diphospho-N-acetylmuramoyl-L-alanyl-D-glutamyl-meso-2,6-diaminopimeloyl-D-alanyl-D-alanine. UDP-N-acetylmuramoyl-L-alanyl-D-glutamyl-6-carboxy-L-lysyl-D-alanyl-D-alanine + di-trans,poly-cis-Undecaprenyl phosphate <=> UMP + Undecaprenyl-diphospho-N-acetylmuramoyl-L-alanyl-D-glutamyl-meso-2,6-diaminopimeloyl-D-alanyl-D-alanine (R05630, EC 2.7.8.13). Catalysed by phospho-N-acetylmuramoyl-pentapeptide-transferase: BXY_27710.
- Undecaprenyl-diphospho-N-acetylmuramoyl-L-alanyl-D-glutamyl-meso-2,6-diaminopimeloyl-D-alanyl-D-alanine => Undecaprenyl-diphospho-N-acetylmuramoyl-(N-acetylglucosamine)-L-alanyl-D-glutamyl-meso-2,6-diaminopimeloyl-D-alanyl-D-alanine. Undecaprenyl-diphospho-N-acetylmuramoyl-L-alanyl-D-glutamyl-meso-2,6-diaminopimeloyl-D-alanyl-D-alanine + UDP-N-acetyl-alpha-D-glucosamine <=> Undecaprenyl-diphospho-N-acetylmuramoyl-(N-acetylglucosamine)-L-alanyl-D-glutamyl-meso-2,6-diaminopimeloyl-D-alanyl-D-alanine + UDP (R05032, EC 2.4.1.227). Catalysed by UDP-N-acetylglucosamine--N-acetylmuramyl-(pentapeptide) pyrophosphoryl-undecaprenol N-acetylglucosamine transferase: BXY_27680.
- UDP-N-acetyl-3-(1-carboxyvinyl)-D-glucosamine => UDP-N-acetylmuramate. UDP-N-acetylmuramate + NADP+ <=> UDP-N-acetyl-3-(1-carboxyvinyl)-D-glucosamine + NADPH + H+ (R03192, EC 1.3.1.98). Catalysed by UDP-N-acetylmuramate dehydrogenase: BXY_43400.
- D-Alanine <=> D-Alanyl-D-alanine. ATP + 2 D-Alanine <=> ADP + Orthophosphate + D-Alanyl-D-alanine (R01150, EC 6.3.2.4). Catalysed by D-alanine-D-alanine ligase: BXY_47740.
- trans,trans-Farnesyl diphosphate => di-trans,poly-cis-Undecaprenyl diphosphate. trans,trans-Farnesyl diphosphate + 8 Isopentenyl diphosphate <=> di-trans,poly-cis-Undecaprenyl diphosphate + 8 Diphosphate (R06447, EC 2.5.1.31). Catalysed by undecaprenyl diphosphate synthase: BXY_47870.
- di-trans,poly-cis-Undecaprenyl diphosphate => di-trans,poly-cis-Undecaprenyl phosphate. di-trans,poly-cis-Undecaprenyl diphosphate + H2O <=> di-trans,poly-cis-Undecaprenyl phosphate + Orthophosphate (R05627, EC 3.6.1.27). Catalysed by undecaprenyl-diphosphatase: BXY_23510; undecaprenyl-diphosphatase: BXY_14990.

[Other genes on the map]
- BXY_20360: Cell division protein FtsI/penicillin-binding protein 2 [K03587; EC 3.4.16.4]
- BXY_27730: Cell division protein FtsI/penicillin-binding protein 2 [K03587; EC 3.4.16.4]
- BXY_07790: monofunctional biosynthetic peptidoglycan transglycosylase [K03814; EC 2.4.99.28]
- BXY_03240: Membrane carboxypeptidase/penicillin-binding protein [K05366; EC 2.4.99.28, 3.4.16.4]
- BXY_41740: penicillin-binding protein 1C [K05367; EC 2.4.99.28]
- BXY_48670: peptidoglycan glycosyltransferase [K05515; EC 3.4.16.4]
- BXY_48680: Bacterial cell division membrane protein [K05837; EC 2.4.99.28]
- BXY_23300: D-alanyl-D-alanine carboxypeptidase, serine-type, PBP4 family [K07259; EC 3.4.16.4, 3.4.21.-]

Name of this pathway: Peptidoglycan biosynthesis - Bacteroides xylanisolvens
KEGG pathway bxy00550
Class: Metabolism > Glycan biosynthesis and metabolism
